Propanoyl-CoA degradation in Devosia chinhatensis

Class: Metabolic intermediate metabolism. Proteins placed by automatic annotation (unreviewed entries).

Sub-pathway: succinyl-CoA from propanoyl-CoA
Step 1 of 3: propionyl-CoA carboxylase (EC 6.4.1.3). Genes: VE26_15965 (A0A0F5FH14)
  propanoyl-CoA + hydrogencarbonate + ATP = (S)-methylmalonyl-CoA + ADP + phosphate + H(+) [RHEA:23720]
